MapMan bin: Enzyme classification > EC_1 oxidoreductases > EC_1.17 oxidoreductase acting on CH or CH2 group
Species: Oryza sativa Kitaake
Database: MapMan bin assignment (PLAZA 5.0)
Identifier: 50.1.16
Parent bin: Enzyme classification > EC_1 oxidoreductases

Genes assigned to this bin (2):
- OsKitaake06g159600
- OsKitaake06g159700
